UMP biosynthesis via salvage pathway in Prosthecomicrobium pneumaticum

Class: Pyrimidine metabolism. Proteins placed by automatic annotation (unreviewed entries).

Sub-pathway: UMP from uracil
Step 1 of 1: uracil phosphoribosyltransferase (EC 2.4.2.9). Genes: upp (GGQ63_003010, A0A7W9L2V9)
  UMP + diphosphate = 5-phospho-alpha-D-ribose 1-diphosphate + uracil [RHEA:13017]
